Glycine biosynthesis in Pseudobacter ginsenosidimutans

Class: Amino-acid biosynthesis. Proteins placed by automatic annotation (unreviewed entries).

Sub-pathway: glycine from L-serine
Step 1 of 1: glycine hydroxymethyltransferase (EC 2.1.2.1). Genes: glyA (EV199_2649, A0A4Q7MS63)
  (6R)-5,10-methylene-5,6,7,8-tetrahydrofolate + glycine + H2O = (6S)-5,6,7,8-tetrahydrofolate + L-serine [RHEA:15481]
